Pyridoxine 5'-phosphate biosynthesis in Luteibaculum oceani

Class: Cofactor biosynthesis. Proteins placed by automatic annotation (unreviewed entries).

Sub-pathway: pyridoxine 5'-phosphate from D-erythrose 4-phosphate
Step 3 of 5: phosphoserine transaminase (EC 2.6.1.52). Genes: serC (FRX97_10005, A0A5C6UVE8)
  O-phospho-L-serine + 2-oxoglutarate = 3-phosphooxypyruvate + L-glutamate [RHEA:14329]
  4-(phosphooxy)-L-threonine + 2-oxoglutarate = (R)-3-hydroxy-2-oxo-4-phosphooxybutanoate + L-glutamate [RHEA:16573]
Step 5 of 5: pyridoxine 5'-phosphate synthase (EC 2.6.99.2). Genes: pdxJ (FRX97_06760, A0A5C6V142)
  3-amino-2-oxopropyl phosphate + 1-deoxy-D-xylulose 5-phosphate = pyridoxine 5'-phosphate + phosphate + 2 H2O + H(+) [RHEA:15265]
